Urea degradation in Halobacillus aidingensis

Class: Nitrogen metabolism. Proteins placed by automatic annotation (unreviewed entries).

Sub-pathway: CO(2) and NH(3) from urea (urease route)
Step 1 of 1: urease (EC 3.5.1.5). Genes: ureB (SAMN05421677_104234, A0A1H0IZ16), ureA (SAMN05421677_104235, A0A1H0IZE1), ureC (SAMN05421677_104233, A0A1H0IZE5)
  urea + 2 H2O + H(+) = hydrogencarbonate + 2 NH4(+) [RHEA:20557]
